Organism: Janthinobacterium violaceinigrum. Proteins placed by automatic annotation (unreviewed entries).

Sub-pathway: L-kynurenine from L-tryptophan
Step 1 of 2: tryptophan 2,3-dioxygenase (EC 1.13.11.11). Genes: kynA (GCN75_11250, A0A6I1I4K1)
  L-tryptophan + O2 = N-formyl-L-kynurenine [RHEA:24536]

Pathway: L-tryptophan degradation via kynurenine pathway (amino-acid degradation) in Janthinobacterium violaceinigrum.
